Organism: Prunus persica
Source: PpersicaCyc enzyme list, placed on PMN pathways by enzyme name (computationally predicted pathway/genome database)

Steps:
1. UDP-α-D-galactose + myo-inositol => H+ + galactinol + UDP (EC 2.4.1.123)
   no enzyme is linked to this step in the database
2. galactinol + sucrose => myo-inositol + raffinose (EC 2.4.1.82)
   enzyme: raffinose synthase, encoded by Prupe.5G169000, Prupe.6G333900, Prupe.7G064000, Prupe.7G248600, Prupe.3G289900, Prupe.4G001700
3. galactinol + raffinose => myo-inositol + stachyose (EC 2.4.1.67)
   no enzyme is linked to this step in the database

Genes (6): Prupe.5G169000, Prupe.6G333900, Prupe.7G064000, Prupe.7G248600, Prupe.3G289900, Prupe.4G001700

This is the pathway stachyose biosynthesis

Identifier: PWY-5337
Synonyms: raffinose biosynthesis
Pathway class: Oligosaccharide Biosynthesis
Evidence in the reference record: experimental
References: PMID 10334866, 11115877, 11846875, 15474032

Summary (from the reference record of this pathway):
General Information: Stachyose and raffinose are two members of the so-called 'raffinose series' of sucrosyl oligosaccharides (also known as raffinose family oligosaccharides, RFOs). Sucrosyl oligosaccharides represent a large portion of primary oligosaccharides in plants (defined as oligosaccharides synthesized by the action of a glycosyl transferase that mediates the transfer of a glycopyranosyl residue to either the glucopyranosyl or fructofuranosyl moiety of sucrose. They are differentiated from secondary oligosaccharides which are generated by the hydrolysis of higher oligosaccharides, polysaccharides or heterosides. For review, see ). Members of the raffinose series occur at least in traces in each plant family; it is one of the most widespread sucrosyl oligosaccharide series in flowering plants and might even be ubiquitous (see for review). This series comprises raffinose, stachyose, verbascose,ajugose (see also ajugose biosynthesis I (galactinol-dependent)) as well as several other compounds with a higher degree of polymerization (DP; the highest is a nonasaccharide; none of these higher-DP oligosaccharides in the series have not yet been named). The sugars of this series consist of α1,6-linked chains of D-galactose attached to the 6-glucosyl position of sucrose. They are synthesized in leaves, roots and tubers. Raffinose is usually found in all parts of the plants including seeds, unless another sucrosyl oligosaccharide series prevails. Stachyose is often the main oligosaccharide in storage organs although variations occur between species. Functionally, these soluble carbohydrates are used for carbon transport and storage by the plant, although they have also been reported as possibly acting as protective agents during maturation of drying seeds and during cold stress [PMID 12223781, 11115899]. Sugars of this series have long been considered as undesirable non-digestible factors that promote flatulence. Recently, however, it has been suggested that they might have beneficial effects on the gut microflora. Moreover, they have been suggested for non-food applications (organ preservation) [PMID 11308150]. Enzymes of the pathway: The first step of the biosynthesis starts with the formation of the unusual galactosyl donor galactinol. The enzyme allowing the formation of this compound is galactinol synthase, which catalyzes the transfer of a galactosyl residue from UDP-galactose onto myo-inositol [UDP-galactose:myo-inositol (1-α-D) galactosyltransferase]. Several enzymes with this activity have been characterized and purified. The only known function of galactinol is in the biosynthesis of RFOs; it has therefore been postulated that galactinol synthase might be the committed and regulatory step for the synthesis of these compounds. The following step consists in the transfer of galactosyl units from galactinol to sucrose to form raffinose, the first RFO of the series. The enzyme catalyzing this reaction is known as raffinose synthase (galactinol:sucrose 6-galactosyltransferase). Stachyose is formed by the additional incorporation of a galactosyl unit to raffinose by a stachyose synthase (galactinol:raffinose 6-galactosyltransferase).
